Cilium Assembly

Organism: Caenorhabditis elegans
Source: Reactome R-CEL-5617833; GO: cilium assembly (GO:0060271)

Inferred computationally, by protein orthology, from the curated human pathway; names of forms and residue numbers follow that pathway's proteins.

PMID: 20145001, 25040720, 23945166, 23351793, 21427764, 20399632, 17955020, 22389062, 22118932, 24296415, 20395968, 22653444, 19575670

Part of: Organelle biogenesis and maintenance
Contains the pathways:
- Assembly of the 9+0 primary cilium

Participating genes (sub-pathways included) (72): A0A2C9C3A4, F16C3.1, H09F14.1, K07C11.10, arf-5, arl-3, arl-6, bbs-1, bbs-2, bbs-4, bbs-5, bbs-8, bbs-9, che-11, che-13, che-2, che-3, che-6, cng-1, cng-2, cng-3, daf-10, dlc-1, dyf-1, dyf-11, dyf-13, dyf-2, dyf-3, dyf-6, dylt-2, dyrb-1, exoc-7, exoc-8, gbf-1, ift-139, ift-20, ift-74, ift-81, ifta-2, imb-2, kap-1, klp-11, klp-20, npr-16, npr-17, npr-18, npr-23, npr-24, npr-26, npr-28, osm-1, osm-12, osm-3, osm-5, osm-6, pkd-2, rab-11.1, rab-8, rabi-1, rfip-1, rpi-2, sec-10, sec-15, sec-3, sec-5, sec-6, sec-8, sql-1, tax-2, tax-4, unc-119, xbx-1